# Lipid metabolism > sphingolipid biosynthesis > glycosylinositol phosphorylceramide (GIPC) biosynthesis

Organism: Brassica napus
Source: MapMan bin assignment (PLAZA 5.0)

Lipid metabolism > sphingolipid biosynthesis > glycosylinositol phosphorylceramide (GIPC) biosynthesis > inositol phosphorylceramide synthase (IPCS) (11):
- C03p24680
- A04p28710
- A05p08050
- C04p66290
- C04p38550
- C04p09910
- A03p20960
- A04p05770
- C03p24690
- A04p29050
- C03p24620

Lipid metabolism > sphingolipid biosynthesis > glycosylinositol phosphorylceramide (GIPC) biosynthesis > inositol phosphorylceramide glucuronosyltransferase (IPUT1) (6):
A01p40890, A02p04940, A03p08890, BNapus_Darmor_BZH_scaffold_78p00820, C02p09920, C03p10370

Lipid metabolism > sphingolipid biosynthesis > glycosylinositol phosphorylceramide (GIPC) biosynthesis > GIPC mannosyltransferase (GMT1) (2):
- A09p48820
- C08p31150

Lipid metabolism > sphingolipid biosynthesis > glycosylinositol phosphorylceramide (GIPC) biosynthesis > GIPC N-acetylglucosamine transferase (GINT1) (3):
C02p01960 A10p31590 C09p72260

Identifier: 5.4.14
Parent bin: Lipid metabolism > sphingolipid biosynthesis
Child terms with annotated genes: Lipid metabolism > sphingolipid biosynthesis > glycosylinositol phosphorylceramide (GIPC) biosynthesis > inositol phosphorylceramide synthase (IPCS) (11); Lipid metabolism > sphingolipid biosynthesis > glycosylinositol phosphorylceramide (GIPC) biosynthesis > inositol phosphorylceramide glucuronosyltransferase (IPUT1) (6); Lipid metabolism > sphingolipid biosynthesis > glycosylinositol phosphorylceramide (GIPC) biosynthesis > GIPC mannosyltransferase (GMT1) (2); Lipid metabolism > sphingolipid biosynthesis > glycosylinositol phosphorylceramide (GIPC) biosynthesis > GIPC N-acetylglucosamine transferase (GINT1) (3)
